Pathway: beta-Lactam resistance - Mycobacterium noviomagense
KEGG pathway mnv01501
Organism: Mycobacterium noviomagense (Prokaryotes > Bacteria > Actinomycetota > Mycobacterium)
Projected from a reference pathway through KEGG orthologs, so not all of it need apply to this organism.
Only part of this genome's gene assignments is listed here.
Class: Human Diseases > Drug resistance: antimicrobial

Interactions and regulation (reference wiring, genes placed by orthology)
  beta-Lactam antibiotics inhibits pbpB.
  beta-Lactam antibiotics indirectly activates dppA group (dppA, dppB, dppC, dppD).
  beta-Lactam antibiotics activates blaR.
  blaR inhibits blaI.

Genes
  blaI (MNVI_40890): BlaI family transcriptional regulator, penicillinase repressor [K02171]
  blaR (MNVI_40880): bla regulator protein blaR1 [K02172]
  pbpB (MNVI_43930): cell division protein FtsI (penicillin-binding protein 3) [K03587; EC 3.4.16.4]
  dppD (MNVI_13530): peptide ABC transporter ATP-binding protein [K10823, K15583]
  dppA (MNVI_13560): peptide ABC transporter substrate-binding protein [K15580]
  dppB (MNVI_13550): peptide ABC transporter [K15581]
  dppC (MNVI_13540): peptide ABC transporter permease [K15582]
